AGORA2 Leclercia adecarboxylata ATCC 23216 NBRC 102595: Peptide metabolism
Organism: Leclercia adecarboxylata ATCC 23216 NBRC 102595
18 reactions and 7 genes.
Reactions are grouped by the subsystem they have in other AGORA2 strains.

- L-alanyl-L-aspartate + H2O <=> L-alanine + L-aspartate in the cytoplasm. Hydrolysis of L-alanyl-L-aspartate (EC 3.4.11.23), encoded by GLAD_RS07205 or GLAD_RS18220 or GLAD_RS13355 or GLAD_RS03810 or GLAD_RS06915 or GLAD_RS04535 or GLAD_RS16920 or GLAD_RS04535. MetaNetX MNXR63966.
- L-alanyl-L-glutamine + H2O <=> L-alanine + L-glutamine in the cytoplasm. Hydrolysis of L-alanyl-L-glutamine (EC 3.4.11.23), encoded by GLAD_RS07205 or GLAD_RS18220 or GLAD_RS13355 or GLAD_RS03810 or GLAD_RS06915 or GLAD_RS04535 or GLAD_RS16920 or GLAD_RS04535. MetaNetX MNXR63967.
- L-alanyl-L-glutamate + H2O <=> L-alanine + L-glutamate in the cytoplasm. Hydrolysis of L-alanyl-L-glutamate (EC 3.4.11.23), encoded by GLAD_RS07205 or GLAD_RS18220 or GLAD_RS13355 or GLAD_RS03810 or GLAD_RS06915 or GLAD_RS04535 or GLAD_RS16920 or GLAD_RS04535. MetaNetX MNXR46338.
- L-alanylglycine + H2O <=> L-alanine + Glycine in the cytoplasm. Hydrolysis of L-alanylglycine (EC 3.4.11.23), encoded by GLAD_RS18220 or GLAD_RS07205 or GLAD_RS13355 or GLAD_RS03810 or GLAD_RS06915 or GLAD_RS04535 or GLAD_RS16920 or GLAD_RS04535. MetaNetX MNXR63968.
- L-alanyl-L-histidine + H2O <=> L-alanine + L-histidine in the cytoplasm. Hydrolysis of L-alanyl-L-histidine (EC 3.4.11.23), encoded by GLAD_RS18220 or GLAD_RS07205 or GLAD_RS13355 or GLAD_RS03810 or GLAD_RS06915 or GLAD_RS04535 or GLAD_RS16920 or GLAD_RS04535. MetaNetX MNXR63969.
- L-alanyl-L-leucine + H2O <=> L-alanine + L-leucine in the cytoplasm. Hydrolysis of L-alanyl-L-leucine (EC 3.4.11.23), encoded by GLAD_RS18220 or GLAD_RS07205 or GLAD_RS13355 or GLAD_RS03810 or GLAD_RS06915 or GLAD_RS04535 or GLAD_RS16920 or GLAD_RS04535. MetaNetX MNXR14387.
- L-alanyl-L-threonine + H2O <=> L-alanine + L-threonine in the cytoplasm. Hydrolysis of L-alanyl-L-threonine (EC 3.4.11.23), encoded by GLAD_RS18220 or GLAD_RS07205 or GLAD_RS13355 or GLAD_RS03810 or GLAD_RS06915 or GLAD_RS04535 or GLAD_RS16920 or GLAD_RS04535. MetaNetX MNXR80879.
- H2O + L-methionyl-L-alanine <=> L-alanine + L-methionine in the cytoplasm. Hydrolysis of L-methionyl-L-alanine (EC 3.4.11.23), encoded by GLAD_RS18220 or GLAD_RS07205 or GLAD_RS13355 or GLAD_RS03810 or GLAD_RS06915 or GLAD_RS04535 or GLAD_RS16920 or GLAD_RS04535. MetaNetX MNXR80876.
- Glycyl-L-methionine + H2O <=> Glycine + L-methionine in the cytoplasm. Hydrolysis of Glycyl-L-methionine (EC 3.4.11.23), encoded by GLAD_RS07205 or GLAD_RS18220 or GLAD_RS13355 or GLAD_RS03810 or GLAD_RS06915 or GLAD_RS04535 or GLAD_RS16920 or GLAD_RS04535. MetaNetX MNXR63965.
- Glycyl-L-asparagine + H2O <=> L-asparagine + Glycine in the cytoplasm. Hydrolysis of Glycyl-L-asparagine (EC 3.4.11.23), encoded by GLAD_RS07205 or GLAD_RS18220 or GLAD_RS13355 or GLAD_RS03810 or GLAD_RS06915 or GLAD_RS04535 or GLAD_RS16920 or GLAD_RS04535. MetaNetX MNXR63971.
- Glycyl-L-aspartate + H2O <=> L-aspartate + Glycine in the cytoplasm. Hydrolysis of Glycyl-L-aspartate (EC 3.4.11.23), encoded by GLAD_RS07205 or GLAD_RS18220 or GLAD_RS13355 or GLAD_RS03810 or GLAD_RS06915 or GLAD_RS04535 or GLAD_RS16920 or GLAD_RS04535. MetaNetX MNXR63975.
- Glycyl-L-glutamine + H2O <=> L-glutamine + Glycine in the cytoplasm. Hydrolysis of Glycyl-L-glutamine (EC 3.4.11.23), encoded by GLAD_RS18220 or GLAD_RS07205 or GLAD_RS13355 or GLAD_RS03810 or GLAD_RS06915 or GLAD_RS04535 or GLAD_RS16920 or GLAD_RS04535. MetaNetX MNXR63972.
- Glycyl-L-glutamate + H2O <=> L-glutamate + Glycine in the cytoplasm. Hydrolysis of Glycyl-L-glutamate (EC 3.4.11.23), encoded by GLAD_RS18220 or GLAD_RS07205 or GLAD_RS13355 or GLAD_RS03810 or GLAD_RS06915 or GLAD_RS04535 or GLAD_RS16920 or GLAD_RS04535. MetaNetX MNXR63973.
- Glycylleucine + H2O <=> Glycine + L-leucine in the cytoplasm. Hydrolysis of Glycylleucine (EC 3.4.11.2), encoded by GLAD_RS07205 or GLAD_RS18220 or GLAD_RS13355 or GLAD_RS03810 or GLAD_RS06915 or GLAD_RS04535 or GLAD_RS16920 or GLAD_RS04535. MetaNetX MNXR100349.
- Glycylphenylalanine + H2O <=> Glycine + L-phenylalanine in the cytoplasm. Hydrolysis of Glycylphenylalanine (EC 3.4.11.2), encoded by GLAD_RS18220 or GLAD_RS07205 or GLAD_RS13355 or GLAD_RS03810 or GLAD_RS06915 or GLAD_RS04535 or GLAD_RS16920 or GLAD_RS04535. MetaNetX MNXR100357.
- Glycylproline + H2O <=> Glycine + L-proline in the cytoplasm. Hydrolysis of Prolylglycine (EC 3.4.13.18), encoded by GLAD_RS07205 or GLAD_RS18220 or GLAD_RS13355 or GLAD_RS03810 or GLAD_RS06915 or GLAD_RS04535 or GLAD_RS16920 or GLAD_RS04535. MetaNetX MNXR100360.
- Glycyl-L-tyrosine + H2O <=> Glycine + L-tyrosine in the cytoplasm. Hydrolysis of Glycyl-L-tyrosine (EC 3.4.11.23), encoded by GLAD_RS18220 or GLAD_RS07205 or GLAD_RS13355 or GLAD_RS03810 or GLAD_RS06915 or GLAD_RS04535 or GLAD_RS16920 or GLAD_RS04535. MetaNetX MNXR29607.
- Gly-Cys + H2O => L-cysteine + Glycine in the cytoplasm. Gly-Cys aminopeptidase, encoded by GLAD_RS18220 or GLAD_RS07205 or GLAD_RS13355 or GLAD_RS03810 or GLAD_RS06915 or GLAD_RS04535 or GLAD_RS16920 or GLAD_RS04535. MetaNetX MNXR29604.

Genes: GLAD_RS07205, GLAD_RS18220, GLAD_RS13355, GLAD_RS03810, GLAD_RS06915, GLAD_RS04535, GLAD_RS16920